Glycine biosynthesis in Enterocloster lavalensis

Class: Amino-acid biosynthesis. Proteins placed by automatic annotation (unreviewed entries).

Sub-pathway: glycine from L-serine
Step 1 of 1: glycine hydroxymethyltransferase (EC 2.1.2.1). Genes: glyA (SAMN05216313_104131, A0A1I0DF37)
  (6R)-5,10-methylene-5,6,7,8-tetrahydrofolate + glycine + H2O = (6S)-5,6,7,8-tetrahydrofolate + L-serine [RHEA:15481]
